L-proline degradation into L-glutamate in Actinomadura harenae

Class: Amino-acid degradation. Proteins placed by automatic annotation (unreviewed entries).

Sub-pathway: L-glutamate from L-proline
Step 1 of 2: proline dehydrogenase (EC 1.5.5.2). Genes: EBO15_26825 (A0A3M2LSA4), EBO15_02045 (A0A3M2MGB1)
  L-proline + a quinone = (S)-1-pyrroline-5-carboxylate + a quinol + H(+) [RHEA:23784]
Step 2 of 2: L-glutamate gamma-semialdehyde dehydrogenase (EC 1.2.1.88). Genes: pruA (EBO15_41005, A0A3M2LA83), pruA (EBO15_26830, A0A3M2LSX7)
  L-glutamate 5-semialdehyde + NAD(+) + H2O = L-glutamate + NADH + 2 H(+) [RHEA:30235]
